Organism: Zea mays
Source: MapMan bin assignment (MapMan store resource 537)

Genes assigned to this bin (8):
- LOC100279979 (uncharacterized LOC100279979)
- LOC100384116 (uncharacterized LOC100384116)
- LOC100280758 (Ca2+/calmodulin-dependent protein kinase phosphatase)
- LOC100193064 (uncharacterized LOC100193064)
- LOC100217306 (uncharacterized LOC100217306)
- LOC100502328 (DBP transcription factor)
- LOC100273199 (uncharacterized LOC100273199)
- LOC100191216 (uncharacterized LOC100191216)

MapMan bin: RNA biosynthesis > transcriptional regulation > phosphatase-type transcription factor (DBP)
Identifier: 15.5.35
Parent bin: RNA biosynthesis > transcriptional regulation
